Organism: Amycolatopsis alba DSM 44262. Proteins placed by automatic annotation (unreviewed entries).

Member: 3-hydroxyacyl-CoA dehydrogenase (EC 1.1.1.35). Genes: CFP75_33815 (A0A229RDA7)
  a (3S)-3-hydroxyacyl-CoA + NAD(+) = a 3-oxoacyl-CoA + NADH + H(+) [RHEA:22432]
Other members. Genes: CFP75_04850 (A0A229S6M0)

Pathway: fatty acid beta-oxidation (lipid metabolism) in Amycolatopsis alba DSM 44262.
